Protein modification > acetylation > NatB N-terminal acetylase complex > catalytic component NAA20
Physcomitrium patens, MapMan bin assignment (MapMan store resource 542)

Identifier: 18.2.2.1
Parent bin: Protein modification > acetylation > NatB N-terminal acetylase complex

Genes assigned to this bin (1):
- pp3c10_6780v3.1
